One subsystem of EMBL GEMs Gordonia rhizosphera NBRC 16068, a genome-scale metabolic model of Gordonia rhizosphera NBRC 16068: 5 reactions and 4 genes.
The model file names no subsystems; reactions are grouped by the subsystem or pathway that their identifiers have in BiGG, VMH, KEGG or MetaCyc, so a group may be only a fragment of its pathway.

reaction | equation | compartment | EC | gene rule | PMID
Acetyl CoA C acyltransferase  decanoyl CoA | Acetyl-CoA + Decanoyl CoA <=> 3-Oxododecanoyl-CoA + CoA | cytosol | 2.3.1.16 | WP_040533991.1 | -
Acetyl CoA C acyltransferase  dodecanoyl CoA | Acetyl-CoA + Dodecanoyl CoA n C120CoA <=> 3-Oxotetradecanoyl-CoA + CoA | cytosol | - | WP_040533991.1 | -
Acyl CoA dehydrogenase  2 methylbutnoyl CoA | O2 + 2 2-Methylbutanoyl-CoA => 2 H2O + 2 Trans-2-Methylbut-2-enoyl-CoA | cytosol | 1.3.99.2 | WP_006329935.1 or WP_006331470.1 | -
Acyl CoA dehydrogenase  decanoyl CoA | NAD+ + Decanoyl CoA <=> Trans-Dec-2-enoyl-CoA + H+ + NADH | cytosol | 1.1.1, 1.3.99.3 | WP_006332340.1 | -
Acyl CoA dehydrogenase  dodecanoyl CoA | NAD+ + Dodecanoyl CoA n C120CoA <=> H+ + NADH + Trans Dodec 2 enoyl CoA | cytosol | - | WP_006332340.1 | -

Genes: WP_040533991.1, WP_006329935.1, WP_006331470.1, WP_006332340.1

Subsystem: Lipids